# Bradi3g12490 targets

Organism: Brachypodium distachyon
Source: PlantRegMap
Method: promoter motif matches that lie in conserved elements or pass the FunTFBS conservation filter

Targets with a functional binding site (FunTFBS) (6):
Bradi1g12290, Bradi2g42710, Bradi2g59685, Bradi3g46138, Bradi4g26870, Bradi5g26776

Targets with a motif in a conserved element (23):
Bradi2g58210, Bradi1g29267, Bradi4g26505, Bradi5g17575, Bradi4g30980, Bradi4g41802, Bradi1g46543, Bradi1g72680, Bradi2g45160, Bradi2g09370, Bradi1g24747, Bradi2g54970, Bradi4g16762, Bradi1g00360, Bradi1g42685, Bradi1g13440, Bradi1g08760, Bradi1g03633, Bradi1g73915, Bradi2g25120, Bradi5g01270, Bradi3g30158, Bradi3g47980
